Reactions with no subsystem in Bacillus akibai JCM 9157
Subsystem of EMBL GEMs Bacillus akibai JCM 9157, a genome-scale metabolic model of Bacillus akibai JCM 9157. It holds 21 reactions and 20 genes.

1. Alcohol dehydrogenase (propanol), EC 1.1.1.202
   NAD+ + 1-Propanol ⇌ H+ + NADH + Propanal  (cytosol)
   Genes: WP_035663255.1 or WP_035665446.1

2. Cysteine transaminase irreversible, EC 2.6.1.3
   L-Glutamate + Mercaptopyruvate → 2-Oxoglutarate + L-Cysteine  (cytosol)
   Genes: WP_035665137.1

3. SCYSSL
   2 Reduced glutathione + S-Sulfo-L-cysteine ⇌ L-Cysteine + Oxidized glutathione + H+ + Sulfite  (cytosol)

4. O succinylhomoserine lyase  L cysteine
   L-Cysteine + O-Succinyl-L-homoserine → H+ + Succinate + L Cystathionine  (cytosol)
   Genes: WP_035663447.1

5. Cystathionine g lyase
   H2O + L Cystathionine → 2-Oxobutanoate + L-Cysteine + Ammonium  (cytosol)
   Genes: WP_035667837.1

6. Biomass reaction
   0.000215957 10-Formyltetrahydrofolate + 0.497466 L-Alanine + 0.000215957 S-Adenosyl-L-methionine + 0.286451 L-Arginine + 0.233442 L-Asparagine + 0.233442 L-Aspartate + 52.4155 ATP + 0.00504062 Calcium + 0.00504062 Chloride + 0.000557809 CoA + 9.68419e-05 Co2+ + 0.129292 CTP + 0.000686609 Cu2+ + 0.0886878 L-Cysteine + 0.0253397 DATP + 0.0261638 DCTP + 0.0261638 DGTP + 0.0253397 DTTP + 0.000215957 FAD + 0.00650293 Fe2+ + 0.00756142 Fe3+ + 0.254849 L-Glutamine + 0.254849 L-Glutamate + 0.59329 Glycine + 0.208303 GTP + 47.0666 H2O + 0.0917461 L-Histidine + 0.281354 L-Isoleucine + 0.189029 Potassium + 0.436303 L-Leucine + 0.332324 L-Lysine + 0.148832 L-Methionine + 0.00840103 Magnesium + 0.000215957 5,10-Methylenetetrahydrofolate + 0.000669178 Mn2+ + 9.68419e-05 Menaquinol 8 + 0.00177318 NAD+ + 0.000432883 NADP+ + 0.179414 L-Phenylalanine + 0.214074 L-Proline + 0.000215957 Pyridoxal 5'-phosphate + 0.000215957 Riboflavin + 0.208977 L-Serine + 0.004201 Sulfate + 0.000215957 5,6,7,8-Tetrahydrofolate + 0.000215957 Thiamine diphosphate + 0.245675 L-Threonine + 0.0550478 L-Tryptophan + 0.133541 L-Tyrosine + 0.0968419 Undecaprenyl-diphospho-N-acetylmuramoyl-(N-acetylglucosamine)-L-ala-D-glu-meso-2,6-diaminopimeloyl-D-ala-D-ala + 0.139553 UTP + 0.409798 L-Valine + 0.000330231 Zinc → 52.2462 ADP + 52.2462 H+ + 52.242 Phosphate + 0.749462 Diphosphate  (cytosol)

7. 3 hydroxyacyl CoA dehydratase  3 hydroxydodecanoyl CoA
   (S)-3-Hydroxydodecanoyl-CoA ⇌ H2O + Trans Dodec 2 enoyl CoA  (cytosol)
   Genes: WP_035664012.1 or WP_035665150.1

8. NAD(P)H-flavin oxidoreductase, EC 1.5.1.39
   Reduced FMN + NADP+ → FMN + H+ + NADPH  (cytosol)
   Genes: WP_035665589.1

9. Ferredoxin : nadp reductase
   H+ + NADH + 2 NADP+ + Ferredoxin (reduced form 4:2) → NAD+ + 2 NADPH + Ferredoxin (oxidized form 4:2)  (cytosol)
   Genes: WP_052013092.1

10. Glutaredoxin reductase, EC 1.8.4.2
   Glutaredoxin (oxidized) + 2 Reduced glutathione → Glutaredoxin (reduced) + Oxidized glutathione  (cytosol)
   Genes: WP_035661034.1

11. Glutathione peroxidase
   Oxidized glutathione + 2 H2O ⇌ 2 Reduced glutathione + Hydrogen peroxide  (extracellular space)
   Genes: WP_035662755.1

12. 3 hydroxyacyl CoA dehydrogenase  acetoacetyl CoA
   Acetoacetyl-CoA + H+ + NADH ⇌ NAD+ + S 3 Hydroxybutyryl CoA  (cytosol)
   Genes: WP_035661086.1 or WP_035661940.1

13. 3 hydroxyacyl CoA dehydratase  3 hydroxybutanoyl CoA
   S 3 Hydroxybutyryl CoA ⇌ Crotonoyl-CoA + H2O  (cytosol)
   Genes: WP_035664012.1 or WP_035665150.1

14. Hydroxymethylglutaryl CoA synthase (ir), EC 2.3.3.10
   Acetoacetyl-CoA + Acetyl-CoA + H2O → CoA + H+ + Hydroxymethylglutaryl CoA  (cytosol)

15. IMP cyclohydrolase, EC 3.5.4.10
   5-Formamido-1-(5-phospho-D-ribosyl)imidazole-4-carboxamide → H2O + IMP  (cytosol)
   Genes: WP_035666086.1

16. Acetohydroxy acid isomeroreductase, EC 1.1.1.86
   (S)-2-Acetolactate + H+ + NADPH → (R)-2,3-Dihydroxy-3-methylbutanoate + NADP+  (cytosol)
   Genes: WP_035664047.1

17. Methylmalonate semialdehyde dehydrogenase
   CoA + NAD+ + 2R 2 Methyl 3 oxopropanoate → CO2 + NADH + Propanoyl-CoA  (cytosol)
   Genes: WP_035664365.1

18. Nicotinate phosphoribosyltransferase
   Nicotinate D-ribonucleotide + Diphosphate ⇌ H+ + Nicotinate + 5-Phospho-alpha-D-ribose 1-diphosphate  (cytosol)
   Genes: WP_035664990.1

19. OP4ENH3, EC 4.2.1.80
   H2O + 2-Oxopent-4-enoate → 4-Hydroxy-2-oxopentanoate  (cytosol)

20. Phosphoglycerate kinase
   3-Phospho-D-glyceroyl phosphate + ADP ⇌ 3-Phospho-D-glycerate + ATP  (cytosol)
   Genes: WP_035660964.1

21. Phosphoglycerate mutase, EC 5.4.2.12
   3-Phospho-D-glycerate ⇌ D-Glycerate 2-phosphate  (cytosol)
   Genes: WP_035660967.1 or WP_035666389.1